Integrated stress response (ISR) signaling pathway - Agrobacterium vitis VAT03-9
KEGG pathway avv04156
Organism: Agrobacterium vitis VAT03-9 (Prokaryotes > Bacteria > Alphaproteobacteria > Agrobacterium)
Derived from the reference map by orthology, which does not show that the pathway is active here.
Class: Cellular Processes > Cell growth and death

Genes:
* dnaK (RvVAT039_19020): molecular chaperone DnaK [K04043]
* groL (RvVAT039_41470): 60 kDa chaperonin [K04077; EC 5.6.1.7]
* htpG (RvVAT039_15620): chaperone protein HtpG [K04079]
* chaC (RvVAT039_13740): gamma-glutamylcyclotransferase [K07232; EC 4.3.2.7]
* RvVAT039_35320: gamma-glutamylcyclotransferase [K07232; EC 4.3.2.7]
